External stimuli response > symbiont > arbuscule branching
Marchantia polymorpha, MapMan bin assignment (MapMan store resource 538)

Identifier: 26.10.2
Parent bin: External stimuli response > symbiont
Child terms with annotated genes: External stimuli response > symbiont > arbuscule branching > transcription factor (RAD1) (2)

External stimuli response > symbiont > arbuscule branching > transcription factor (RAD1) (2):
mapoly0014s0183, mapoly0064s0023
